# Cytoskeleton organisation > nuclear dynamics > nuclear movement > myosin-SUN-WIP adaptor (WIT)

Organism: Erigeron canadensis
Source: MapMan bin assignment (PLAZA 5.0)

Genes assigned to this bin (3):
- ECA238G2894
- ECA234G4745
- ECA238G2773

Identifier: 20.4.2.2
Parent bin: Cytoskeleton organisation > nuclear dynamics > nuclear movement
